Streptococcus agalactiae SA330
==============================

Carbohydrate-active enzymes of this genome, by CAZy family (locus or protein name [GenBank protein]).
Taxonomy ID: 1311
Lineage: cellular organisms; Bacteria; Bacillati; Bacillota; Bacilli; Lactobacillales; Streptococcaceae; Streptococcus
Glycoside Hydrolases (GH) in 15 proteins; GlycosylTransferases (GT) in 28 proteins; Polysaccharide Lyases (PL) in 2 proteins; Carbohydrate Esterases (CE) in 2 proteins; Carbohydrate-Binding Modules (CBM) in 6 proteins

GH1
  SaSA330_0959 (AscB) (fragment) [AUP28125.1]
  SaSA330_0685 (BglA) [AUP27870.1]
GH2
  SaSA330_0598 (fragment) [AUP27792.1]
GH13
  SaSA330_1633 (DexB) [AUP28750.1]
GH23
  SaSA330_0929 [AUP28095.1]
GH25
  SaSA330_0651 [AUP27840.1]
GH32
  SaSA330_1457 (ScrB) [AUP28587.1]
GH36
  SaSA330_0420 [AUP27633.1]
GH73
  SaSA330_1621 [AUP28738.1]
  SaSA330_0322 [AUP27541.1]
GH77
  SaSA330_1227 [AUP28372.1]
GH88
  SaSA330_1608 [AUP28726.1]
GHnc
  SaSA330_1800 [AUP28906.1]
GT1
  SaSA330_1033 (fragment) [AUP28193.1]
  SaSA330_1034 (fragment) [AUP28194.1]
GT2
  SaSA330_1203 [AUP28349.1]
  SaSA330_1323 [AUP28462.1]
  SaSA330_1030 [AUP28190.1]
  SaSA330_1202 [AUP28348.1]
  SaSA330_1031 [AUP28191.1]
  SaSA330_0389 [AUP27604.1]
  SaSA330_1210 [AUP28356.1]
  SaSA330_1211 [AUP28357.1]
  SaSA330_1264 [AUP28406.1]
GT4
  SaSA330_1238 [AUP28382.1]
  SaSA330_1198 [AUP28345.1]
  SaSA330_0605 [AUP27797.1]
  SaSA330_1212 [AUP28358.1]
  SaSA330_0604 [AUP27796.1]
GT8
  SaSA330_0707 [AUP27892.1]
  SaSA330_1237 (fragment) [AUP28381.1]
  SaSA330_1244 (fragment) [AUP28388.1]
GT28
  SaSA330_0468 (MurG) [AUP27671.1]
GT35
  SaSA330_1226 [AUP28371.1]
GT51
  SaSA330_0248 [AUP27475.1]
  SaSA330_0062 [AUP27297.1]
  SaSA330_1732 [AUP28841.1]
GT100
  SaSA330_1029 [AUP28189.1]
GT113
  SaSA330_1245 [AUP28389.1]
GT119
  SaSA330_0656 [AUP27844.1]
  SaSA330_0533 [AUP27733.1]
PL12
  SaSA330_1604 [AUP28722.1]
CE4
  SaSA330_0720 [AUP27905.1]
CE9
  SaSA330_0029 (NagA) [AUP27266.1]
CBM41+CBM48+GH13
  SaSA330_0752 [AUP27936.1]
CBM48+GH13
  SaSA330_0753 (GlgB) (fragment) [AUP27937.1]
CBM50
  SaSA330_1801 [AUP28907.1]
  SaSA330_0185 (SiP) [AUP27413.1]
CBM70+PL8
  SaSA330_1059 (HylB) [AUP28218.1]